FMN biosynthesis in Tenacibaculum gallaicum

Class: Cofactor biosynthesis. Proteins placed by automatic annotation (unreviewed entries).

Sub-pathway: FMN from riboflavin (ATP route)
Step 1 of 1: riboflavin kinase (EC 2.7.1.26); FAD synthase (EC 2.7.7.2). Genes: C7448_101223 (A0A3E0ICB7)
  riboflavin + ATP = FMN + ADP + H(+) [RHEA:14357]
  FMN + ATP + H(+) = FAD + diphosphate [RHEA:17237]
